# Propanoate metabolism - Nocardia asteroides
KEGG pathway nad00640
Organism: Nocardia asteroides (Prokaryotes > Bacteria > Actinomycetota > Nocardia)
Projected from a reference pathway through KEGG orthologs, so not all of it need apply to this organism.
Class: Metabolism > Carbohydrate metabolism

[Propanoyl-CoA metabolism, propanoyl-CoA => succinyl-CoA (module M00741, complete in this genome)]
1. Propanoyl-CoA => (S)-Methylmalonyl-CoA. ATP + Propanoyl-CoA + HCO3- <=> ADP + Orthophosphate + (S)-Methylmalonyl-CoA (R01859, EC 6.4.1.3). Catalysed by acetyl-CoA/propionyl-CoA/long-chain acyl-CoA carboxylase, biotin carboxylase, biotin carboxyl carrier protein: accA1_2 (NCTC11293_01839); acetyl-CoA/propionyl-CoA carboxylase carboxyl transferase subunit: accD5_4 (NCTC11293_02579); propionyl-CoA/long-chain acyl-CoA carboxylase carboxyl transferase subunit: accD5_3 (NCTC11293_01844).
2. (S)-Methylmalonyl-CoA <=> (R)-Methylmalonyl-CoA. (R)-Methylmalonyl-CoA <=> (S)-Methylmalonyl-CoA (R02765, EC 5.1.99.1). Catalysed by methylmalonyl-CoA/ethylmalonyl-CoA epimerase: NCTC11293_01961.
3. (R)-Methylmalonyl-CoA <=> Succinyl-CoA (R00833, EC 5.4.99.2). Catalysed by methylmalonyl-CoA mutase: mutA (NCTC11293_03819), mutB (NCTC11293_03820).

[Further reactions]
  Propanoyl-CoA <=> Propenoyl-CoA. Propanoyl-CoA + Oxygen <=> Propenoyl-CoA + Hydrogen peroxide (R12356, EC 1.3.3.6). Catalysed by acyl-CoA oxidase: NCTC11293_03719.
  Propenoyl-CoA <=> 3-Hydroxypropionyl-CoA. 3-Hydroxypropionyl-CoA <=> Propenoyl-CoA + H2O (R03045, EC 4.2.1.17). Catalysed by enoyl-CoA hydratase: echA8_4 (NCTC11293_01921), echA8_6 (NCTC11293_04091), NCTC11293_05574; 3-hydroxyacyl-CoA dehydrogenase / enoyl-CoA hydratase / 3-hydroxybutyryl-CoA epimerase: fadB_1 (NCTC11293_01030), fadJ (NCTC11293_04089).
  3-Oxopropanoate => Acetyl-CoA. 3-Oxopropanoate + CoA + NAD+ <=> Acetyl-CoA + CO2 + NADH + H+ (R00705, EC 1.2.1.18, 1.2.1.27). Catalysed by malonate-semialdehyde dehydrogenase (acetylating) / methylmalonate-semialdehyde dehydrogenase: mmsA (NCTC11293_04095).
  3-Oxopropanoate => Acetyl-CoA. 3-Oxopropanoate + CoA + NADP+ <=> Acetyl-CoA + CO2 + NADPH + H+ (R00706, EC 1.2.1.18). Catalysed by malonate-semialdehyde dehydrogenase (acetylating) / methylmalonate-semialdehyde dehydrogenase: mmsA.
  Oxaloacetate + Propanoyl-CoA <=> 2-Methylcitrate. 2-Methylcitrate + CoA <=> Propanoyl-CoA + Oxaloacetate + H2O (R00931, EC 2.3.3.5). Catalysed by 2-methylcitrate synthase: gltA (NCTC11293_05411).
  2-Methylcitrate => (Z)-But-2-ene-1,2,3-tricarboxylate. 2-Methylcitrate <=> (Z)-But-2-ene-1,2,3-tricarboxylate + H2O (R04424, EC 4.2.1.79). Catalysed by 2-methylcitrate dehydratase: prpD (NCTC11293_05413).
  (2S,3R)-3-Hydroxybutane-1,2,3-tricarboxylate <=> Succinate. (2S,3R)-3-Hydroxybutane-1,2,3-tricarboxylate <=> Pyruvate + Succinate (R00409, EC 4.1.3.30). Catalysed by methylisocitrate lyase: prpB (NCTC11293_05412).
  Propanoyl-CoA <=> Propionyladenylate. Propionyladenylate + CoA <=> AMP + Propanoyl-CoA (R00926, EC 6.2.1.1, 6.2.1.17). Catalysed by acetyl-CoA synthetase: acs_1 (NCTC11293_01095), acsA_1 (NCTC11293_02849), acs_3 (NCTC11293_05361); propionyl-CoA synthetase: acs_2 (NCTC11293_01470).
  Propionyladenylate <=> Propanoate. ATP + Propanoate <=> Diphosphate + Propionyladenylate (R01354, EC 6.2.1.1, 6.2.1.17). Catalysed by acetyl-CoA synthetase: acs_1, acsA_1, acs_3; propionyl-CoA synthetase: acs_2.
  Propanoyl phosphate <=> Propanoyl-CoA. Propanoyl-CoA + Orthophosphate <=> Propanoyl phosphate + CoA (R00921, EC 2.3.1.8). Catalysed by phosphate acetyltransferase: pta (NCTC11293_00331).
  Thiamin diphosphate + 2-Oxobutanoate => 2-(alpha-Hydroxypropyl)thiamine diphosphate. 2-Oxobutanoate + Thiamin diphosphate <=> 2-(alpha-Hydroxypropyl)thiamine diphosphate + CO2 (R10996, EC 1.2.4.4). Catalysed by 2-oxoisovalerate dehydrogenase E1 component subunit alpha: pdhA (NCTC11293_01903); 2-oxoisovalerate dehydrogenase E1 component subunit beta: bkdA2 (NCTC11293_01902); 2-oxoisovalerate dehydrogenase E1 component: pdhB (NCTC11293_04914).
  2-(alpha-Hydroxypropyl)thiamine diphosphate + Enzyme N6-(lipoyl)lysine <=> Enzyme N6-(S-propyldihydrolipoyl)lysine + Thiamin diphosphate (R10997, EC 1.2.4.4). Catalysed by 2-oxoisovalerate dehydrogenase E1 component subunit alpha: pdhA; 2-oxoisovalerate dehydrogenase E1 component subunit beta: bkdA2; 2-oxoisovalerate dehydrogenase E1 component: pdhB.
  Enzyme N6-(S-propyldihydrolipoyl)lysine => Enzyme N6-(dihydrolipoyl)lysine + Propanoyl-CoA. Propanoyl-CoA + Enzyme N6-(dihydrolipoyl)lysine <=> CoA + Enzyme N6-(S-propyldihydrolipoyl)lysine (R10998, EC 2.3.1.168). Catalysed by 2-oxoisovalerate dehydrogenase E2 component (dihydrolipoyl transacylase): pdhC (NCTC11293_01901).
  Enzyme N6-(dihydrolipoyl)lysine => Enzyme N6-(lipoyl)lysine. Enzyme N6-(dihydrolipoyl)lysine + NAD+ <=> Enzyme N6-(lipoyl)lysine + NADH + H+ (R07618, EC 1.8.1.4). Catalysed by dihydrolipoyl dehydrogenase: lpd (NCTC11293_00201).
  Propanoate <=> Propanoyl phosphate. ATP + Propanoate <=> ADP + Propanoyl phosphate (R01353, EC 2.7.2.1). Catalysed by acetate kinase: ackA (NCTC11293_00330).
  Propenoyl-CoA => Propanoyl-CoA. Propanoyl-CoA + NADP+ <=> Propenoyl-CoA + NADPH + H+ (R00919, EC 1.3.1.-). Catalysed by acrylyl-CoA reductase (NADPH): yhdH (NCTC11293_00680).
  Acetyl-CoA => Malonyl-CoA. ATP + Acetyl-CoA + HCO3- <=> ADP + Orthophosphate + Malonyl-CoA (R00742, EC 6.4.1.2). Catalysed by acetyl-CoA carboxylase, biotin carboxylase subunit: accC_2 (NCTC11293_04618); acetyl-CoA carboxylase biotin carboxyl carrier protein: accB (NCTC11293_04619); acetyl-CoA/propionyl-CoA/long-chain acyl-CoA carboxylase, biotin carboxylase, biotin carboxyl carrier protein: accA1_2; acetyl-CoA/propionyl-CoA carboxylase carboxyl transferase subunit: accD5_4.
  (S)-Methylmalonate semialdehyde => Propanoyl-CoA. (S)-Methylmalonate semialdehyde + CoA + NAD+ <=> Propanoyl-CoA + CO2 + NADH + H+ (R00935, EC 1.2.1.27). Catalysed by malonate-semialdehyde dehydrogenase (acetylating) / methylmalonate-semialdehyde dehydrogenase: mmsA.
  Succinate <=> Succinyl-CoA. ATP + Succinate + CoA <=> ADP + Orthophosphate + Succinyl-CoA (R00405, EC 6.2.1.5). Catalysed by succinyl-CoA synthetase alpha subunit: sucD (NCTC11293_06365); succinyl-CoA synthetase beta subunit: sucC (NCTC11293_06366).

[Compounds on the reference map, across all species]
Acetyl-CoA; Succinate; Thiamin diphosphate; Malonyl-CoA; Succinyl-CoA; beta-Alanine; Propanoyl-CoA; 2-Oxobutanoate; Glycerone phosphate; Propanoate; (S)-Lactate; 3-Oxopropanoate; (S)-Lactaldehyde; Propanal; Acrylic acid; Methylglyoxal; Propane-1,2-diol; (S)-Methylmalonyl-CoA; Propynoate; Lactoyl-CoA; Propenoyl-CoA; 3-Hydroxypropanoate; (R)-Methylmalonyl-CoA; Methylmalonate; 2-Methylcitrate; beta-Alanyl-CoA; Propanoyl phosphate; (Z)-But-2-ene-1,2,3-tricarboxylate; (2S,3R)-3-Hydroxybutane-1,2,3-tricarboxylate; Hydroxyacetone; 3-Hydroxypropionyl-CoA; Propane-1-ol; Propionyladenylate; 2-Hydroxybutanoic acid; 3-Oxopropionyl-CoA; (S)-Methylmalonate semialdehyde; Enzyme N6-(lipoyl)lysine; Enzyme N6-(dihydrolipoyl)lysine; 2-(alpha-Hydroxypropyl)thiamine diphosphate; Enzyme N6-(S-propyldihydrolipoyl)lysine; 2-Methyl-trans-aconitate

[Modules complete in this genome]
  Propanoyl-CoA metabolism, propanoyl-CoA => succinyl-CoA (M00741)
  Methylcitrate cycle (M00982)

[Related pathways]
  Glycolysis / Gluconeogenesis; Citrate cycle (TCA cycle); Glycine, serine and threonine metabolism; Cysteine and methionine metabolism; Valine, leucine and isoleucine degradation; beta-Alanine metabolism; Pyruvate metabolism; C5-Branched dibasic acid metabolism; Pantothenate and CoA biosynthesis
